D-Alanine metabolism in unclassified Bacteroides (metagenomic species pangenome msp_1842)
Subsystem of Gut microbiome atlas model msp_1842, a genome-scale metabolic model of unclassified Bacteroides (metagenomic species pangenome msp_1842). It holds 3 reactions.
The model file names no subsystems; reactions are grouped by the subsystem or pathway that their identifiers have in BiGG, VMH, KEGG or MetaCyc, so a group may be only a fragment of its pathway.

1. L-Alanine racemase, EC 5.1.1.1
   L-Alanine <-> D-Alanine  (cytosol)

2. D-AlanineD-Alanine ligase (ADP-forming), EC 6.3.2.4
   ATP + 2 D-Alanine -> ADP + Phosphate + H+ + Ala-Ala  (cytosol)

3. D-Alanine:poly(ribitol phosphate) ligase (AMP-forming), EC 6.1.1.13
   ATP + D-Alanine + (Ribitol phosphate)n <-> PPi + AMP + O-D-Alanyl-poly(ribitol phosphate)  (cytosol)